Porphyrin and chlorophyll metabolism in unclassified Oscillospiraceae (metagenomic species pangenome msp_1626)
Subsystem of Gut microbiome atlas model msp_1626, a genome-scale metabolic model of unclassified Oscillospiraceae (metagenomic species pangenome msp_1626). It holds 13 reactions.
The model file names no subsystems; reactions are grouped by the subsystem or pathway that their identifiers have in BiGG, VMH, KEGG or MetaCyc, so a group may be only a fragment of its pathway.

1. 5-Aminolevulinate hydro-lyase(adding 5-aminolevulinate and, EC 4.2.1.24
   2 5-Aminolevulinate => 2 H2O + H+ + Porphobilinogen  (cytosol)

2. Porphobilinogen ammonia-lyase (polymerizing), EC 2.5.1.61, 4.3.1.8
   H2O + 4 Porphobilinogen => 4 NH3 + Hydroxymethylbilane  (cytosol)

3. Hydroxymethylbilane hydro-lyase(cyclizing), EC 4.2.1.75
   Hydroxymethylbilane <=> H2O + UroporphyrinogenIII  (cytosol)

4. Protoporphyrin ferro-lyase, EC 4.99.1.1
   Protoporphyrin + Fe2+ => Heme + 2 H+  (cytosol)

5. (S)-4-Amino-5-oxopentanoate 4,5-aminomutase, EC 5.4.3.8
   5-Aminolevulinate <=> L-Glutamate1-semialdehyde  (cytosol)

6. L-glutamate-semialdehyde: NADP+, EC 1.2.1.70
   NADPH + H+ + L-Glutamyl-tRNA-Glu <=> NADP + L-Glutamate1-semialdehyde + tRNA-Glu  (cytosol)

7. L-Glutamate:tRNA(Glu) ligase (AMP-forming), EC 6.1.1.17, 6.1.1.24
   ATP + L-Glutamate + H+ + tRNA-Glu => PPi + AMP + L-Glutamyl-tRNA-Glu  (cytosol)

8. Nicotinate-nucleotide:dimethylbenzimidazole, EC 2.4.2.21
   Nicotinate ribonucleotide + Dimethylbenzimidazole <=> H+ + Niacin + alpha-Ribazole 5'-phosphate  (cytosol)

9. alpha-ribazole 5-phosphate phosphatase, EC 3.1.3.73
   H2O + alpha-Ribazole 5'-phosphate => Phosphate + H+ + alpha-Ribazole  (cytosol)

10. Adenosylcobalamin 5'-phosphate synthase, EC 2.7.8.26
   alpha-Ribazole + Adenosylcobinamide-GDP <=> GMP + Calomide  (cytosol)

11. Adenosyl cobinamide kinase, EC 2.7.1.156
   ADP + H+ + Adenosyl cobinamide phosphate => ATP + Adenosyl cobinamide  (cytosol)

12. Adenosyl cobinamide phosphate guanyltransferase, EC 2.7.7.62
   GTP + H+ + Adenosyl cobinamide phosphate <=> PPi + Adenosylcobinamide-GDP  (cytosol)

13. rxn04413, EC 2.7.1.156
   GDP + H+ + Adenosyl cobinamide phosphate => GTP + Adenosyl cobinamide  (cytosol)